Organism: Dokdonella koreensis DS-123. Proteins placed by automatic annotation (unreviewed entries).

Sub-pathway: CMP-3-deoxy-D-manno-octulosonate from 3-deoxy-D-manno-octulosonate and CTP
Step 1 of 1: 3-deoxy-manno-octulosonate cytidylyltransferase (EC 2.7.7.38). Genes: kdsB (I596_1442, A0A160DTX5)
  3-deoxy-alpha-D-manno-oct-2-ulosonate + CTP = CMP-3-deoxy-beta-D-manno-octulosonate + diphosphate [RHEA:23448]

Pathway: CMP-3-deoxy-D-manno-octulosonate biosynthesis (nucleotide-sugar biosynthesis) in Dokdonella koreensis DS-123.
